A KEGG organism pathway
Organism: Brevibacillus agri (Prokaryotes > Bacteria > Bacilli > Brevibacillus)
Genes are placed on KEGG's reference pathway by orthology. The organism may not use every step.
Only part of this genome's gene assignments is listed here.

[Reactions]
- Selenate => Adenylyl selenate. ATP + Selenate <=> Diphosphate + Adenylyl selenate (R04929, EC 2.7.7.4). Catalysed by sulfate adenylyltransferase: sat (BA6348_09665), sat (BA6348_20855).
- L-Selenocysteine => L-Selenocystathionine. O-Phosphorylhomoserine + L-Selenocysteine <=> L-Selenocystathionine + Orthophosphate (R04944, EC 2.5.1.48). Catalysed by cystathionine gamma-synthase: BA6348_11730.
- L-Selenocystathionine => Selenohomocysteine. L-Selenocystathionine + H2O <=> Selenohomocysteine + Ammonia + Pyruvate (R04941, EC 4.4.1.13). Catalysed by cysteine-S-conjugate beta-lyase: BA6348_11735; cysteine-S-conjugate beta-lyase: BA6348_17850.
- Selenohomocysteine => L-Selenomethionine. Selenohomocysteine + 5-Methyltetrahydropteroyltri-L-glutamate <=> L-Selenomethionine + Tetrahydropteroyltri-L-glutamate (R09365, EC 2.1.1.13, 2.1.1.14). Catalysed by 5-methyltetrahydrofolate--homocysteine methyltransferase: metH (BA6348_18065); 5-methyltetrahydropteroyltriglutamate--homocysteine methyltransferase: metE (BA6348_14615); methionine synthase / methylenetetrahydrofolate reductase (NADH): BA6348_18060.
- L-Selenomethionine => Methaneselenol. L-Selenomethionine + H2O <=> Methaneselenol + Ammonia + 2-Oxobutanoate (R04770, EC 4.4.1.11). Catalysed by methionine-gamma-lyase: BA6348_04575, BA6348_14070.
- L-Selenomethionine => Selenomethionyl-tRNA(Met). ATP + L-Selenomethionine + tRNA(Met) <=> AMP + Diphosphate + Selenomethionyl-tRNA(Met) (R04773, EC 6.1.1.10). Catalysed by methionyl-tRNA synthetase: BA6348_02405.
- L-Selenocysteine => L-Selenocystathionine. O-Succinyl-L-homoserine + L-Selenocysteine <=> L-Selenocystathionine + Succinate (R04946, EC 2.5.1.48). Catalysed by cystathionine gamma-synthase: BA6348_11730.

Name of this pathway: Selenocompound metabolism - Brevibacillus agri
KEGG pathway bagr00450
Class: Metabolism > Metabolism of other amino acids
